Organism: Stenotrophobium rhamnosiphilum. Proteins placed by automatic annotation (unreviewed entries).

Sub-pathway: 7,8-dihydroneopterin triphosphate from GTP
Step 1 of 1: GTP cyclohydrolase I (EC 3.5.4.16). Genes: folE (CJD38_17290, A0A2T5MBQ2)
  GTP + H2O = 7,8-dihydroneopterin 3'-triphosphate + formate + H(+) [RHEA:17473]

Pathway: 7,8-dihydroneopterin triphosphate biosynthesis (cofactor biosynthesis) in Stenotrophobium rhamnosiphilum.
